# Pyrimidine metabolism - Aedoeadaptatus ivorii
KEGG pathway piv00240
Organism: Aedoeadaptatus ivorii (Prokaryotes > Bacteria > other Bacillota > Aedoeadaptatus)
Derived from the reference map by orthology, which does not show that the pathway is active here.
Class: Metabolism > Nucleotide metabolism

## De novo pyrimidine biosynthesis, glutamine (+ PRPP) => UMP (module M00051, partly present)
1) L-Glutamine => Carbamoyl phosphate. 2 ATP + L-Glutamine + HCO3- + H2O <=> 2 ADP + Orthophosphate + L-Glutamate + Carbamoyl phosphate (R00575, EC 6.3.5.5). Catalysed by carbamoyl-phosphate synthase large subunit: carB (NCTC13079_01368); carbamoyl-phosphate synthase small subunit: carA (NCTC13079_01369).
2) Carbamoyl phosphate => N-Carbamoyl-L-aspartate. Carbamoyl phosphate + L-Aspartate <=> Orthophosphate + N-Carbamoyl-L-aspartate (R01397, EC 2.1.3.2). Catalysed by aspartate carbamoyltransferase catalytic subunit: pyrB (NCTC13079_01372).
3) N-Carbamoyl-L-aspartate <=> (S)-Dihydroorotate. (S)-Dihydroorotate + H2O <=> N-Carbamoyl-L-aspartate (R01993, EC 3.5.2.3). Catalysed by dihydroorotase: pyrC_2 (NCTC13079_01465).
4) (S)-Dihydroorotate <=> Orotate. (S)-Dihydroorotate + NAD+ <=> Orotate + H+ + NADH (R01869, EC 1.3.1.14). Catalysed by dihydroorotate dehydrogenase electron transfer subunit: pyrK_2 (NCTC13079_01371); dihydroorotate dehydrogenase (NAD+) catalytic subunit: pyrD (NCTC13079_01370).
5) Orotate + 5-Phospho-alpha-D-ribose 1-diphosphate <=> Orotidine 5'-phosphate. Orotidine 5'-phosphate + Diphosphate <=> Orotate + 5-Phospho-alpha-D-ribose 1-diphosphate (R01870, EC 2.4.2.10). Catalysed by orotate phosphoribosyltransferase: pyrE (NCTC13079_00251).
6) Orotidine 5'-phosphate => UMP. Orotidine 5'-phosphate <=> UMP + CO2 (R00965, EC 4.1.1.23). Catalysed by orotidine-5'-phosphate decarboxylase: pyrF (NCTC13079_00250).

## Pyrimidine deoxyribonucleotide biosynthesis, UDP => dTTP (module M00938, partly present)
1) UDP => dUDP. dUDP + Thioredoxin disulfide + H2O <=> Thioredoxin + UDP (R02018, EC 1.17.4.1). Catalysed by ribonucleoside-diphosphate reductase alpha chain: nrdE (NCTC13079_00034).
2) dUDP <=> dUTP. Reaction R02331. No gene is listed for this step.
3) dUTP => dUMP. dUTP + H2O <=> dUMP + Diphosphate (R02100, EC 3.6.1.23). Catalysed by dUTP diphosphatase: dut (NCTC13079_00809).
4) dUMP => dTMP. 5,10-Methylenetetrahydrofolate + dUMP + NADPH + H+ <=> Tetrahydrofolate + dTMP + NADP+ (R06613, EC 2.1.1.148). Catalysed by thymidylate synthase (FAD): thyX (NCTC13079_01480).
5) dTMP => dTDP. ATP + dTMP <=> ADP + dTDP (R02094, EC 2.7.4.9). Catalysed by dTMP kinase: tmk (NCTC13079_01517).
6) dTDP <=> dTTP. Reaction R02093. No gene is listed for this step.

## Pyrimidine ribonucleotide biosynthesis, UMP => UDP/UTP,CDP/CTP (module M00052, partly present)
1) UMP <=> UDP. ATP + UMP <=> ADP + UDP (R00158, EC 2.7.4.22). Catalysed by uridylate kinase: pyrH (NCTC13079_00792).
2) UDP <=> UTP. Reaction R00156. No gene is listed for this step.
3) UTP => CTP. ATP + UTP + Ammonia <=> ADP + Orthophosphate + CTP (R00571, EC 6.3.4.2). Catalysed by CTP synthase: pyrG (NCTC13079_01563). Alternatively: ATP + UTP + L-Glutamine + H2O <=> ADP + Orthophosphate + CTP + L-Glutamate (R00573, EC 6.3.4.2). Catalysed by CTP synthase: pyrG.
4) CTP <=> CDP. Reaction R00570. No gene is listed for this step.

## Further reactions
  Uracil => UMP. UMP + Diphosphate <=> Uracil + 5-Phospho-alpha-D-ribose 1-diphosphate (R00966, EC 2.4.2.9). Catalysed by uracil phosphoribosyltransferase: upp (NCTC13079_00318); pyrimidine operon attenuation protein / uracil phosphoribosyltransferase: pyrR (NCTC13079_00722).
  UMP => Uridine. UMP + H2O <=> Uridine + Orthophosphate (R00963, EC 3.1.3.5). Catalysed by 5'/3'-nucleotidase: surE (NCTC13079_00051); 5'-nucleotidase / UDP-sugar diphosphatase: yfkN (NCTC13079_01067).
  Uridine => UMP. ATP + Uridine <=> ADP + UMP (R00964, EC 2.7.1.48). Catalysed by uridine kinase: udk (NCTC13079_00911).
  Uracil <=> Pseudouridine 5'-phosphate. Uracil + D-Ribose 5-phosphate <=> Pseudouridine 5'-phosphate + H2O (R01055, EC 4.2.1.70). Catalysed by pseudouridylate synthase: psuG (NCTC13079_00510).
  Uridine => UMP. UTP + Uridine <=> UDP + UMP (R00967). Catalysed by uridine kinase: udk.
  Uridine => UMP. GTP + Uridine <=> GDP + UMP (R00968, EC 2.7.1.48). Catalysed by uridine kinase: udk.
  Uridine => UMP. ITP + Uridine <=> IDP + UMP (R00970). Catalysed by uridine kinase: udk.
  Uridine <=> Uracil. Uridine + Orthophosphate <=> Uracil + alpha-D-Ribose 1-phosphate (R01876, EC 2.4.2.2). Catalysed by pyrimidine-nucleoside phosphorylase: pdp (NCTC13079_00745).
  Uridine => UMP. dGTP + Uridine <=> dGDP + UMP (R01880). Catalysed by uridine kinase: udk.
  Uridine => UMP. dTTP + Uridine <=> dTDP + UMP (R02097). Catalysed by uridine kinase: udk.
  Uridine => UMP. dCTP + Uridine <=> dCDP + UMP (R02327). Catalysed by uridine kinase: udk.
  Uridine => UMP. dUTP + Uridine <=> dUDP + UMP (R02332). Catalysed by uridine kinase: udk.
  dUMP => dUDP. ATP + dUMP <=> ADP + dUDP (R02098, EC 2.7.4.9). Catalysed by dTMP kinase: tmk.
  dUMP => Deoxyuridine. dUMP + H2O <=> Deoxyuridine + Orthophosphate (R02102, EC 3.1.3.5). Catalysed by 5'/3'-nucleotidase: surE; 5'-nucleotidase / UDP-sugar diphosphatase: yfkN.
  Deoxyuridine => dUMP. ATP + Deoxyuridine <=> ADP + dUMP (R02099, EC 2.7.1.21). Catalysed by thymidine kinase: tdk (NCTC13079_00508).
  Deoxyuridine <=> Uracil. Deoxyuridine + Orthophosphate <=> Uracil + 2-Deoxy-D-ribose 1-phosphate (R02484, EC 2.4.2.2). Catalysed by pyrimidine-nucleoside phosphorylase: pdp.
  dTMP => Thymidine. dTMP + H2O <=> Thymidine + Orthophosphate (R01569, EC 3.1.3.5). Catalysed by 5'/3'-nucleotidase: surE; 5'-nucleotidase / UDP-sugar diphosphatase: yfkN.
  Thymidine => dTMP. ATP + Thymidine <=> ADP + dTMP (R01567, EC 2.7.1.21). Catalysed by thymidine kinase: tdk.
  Thymidine <=> Thymine + 2-Deoxy-D-ribose 1-phosphate. Thymidine + Orthophosphate <=> Thymine + 2-Deoxy-D-ribose 1-phosphate (R01570, EC 2.4.2.2). Catalysed by pyrimidine-nucleoside phosphorylase: pdp.
  dTTP => dTMP. dTTP + H2O <=> dTMP + Diphosphate (R11323, EC 3.6.1.-). Catalysed by nucleoside triphosphate pyrophosphatase: maf (NCTC13079_00647).
  UTP => UMP. UTP + H2O <=> UMP + Diphosphate (R00662, EC 3.6.1.-). Catalysed by nucleoside triphosphate pyrophosphatase: maf.
  UTP => dUTP. UTP + Formate <=> dUTP + CO2 + H2O (R11635, EC 1.1.98.6). Catalysed by ribonucleoside-triphosphate reductase (formate): nrdD (NCTC13079_01486).
  CTP => CMP. CTP + H2O <=> CMP + Diphosphate (R00515, EC 3.6.1.-). Catalysed by nucleoside triphosphate pyrophosphatase: maf.
  Cytosine <=> Cytidine. Cytidine + Orthophosphate <=> Cytosine + alpha-D-Ribose 1-phosphate (R02296, EC 2.4.2.2). Catalysed by pyrimidine-nucleoside phosphorylase: pdp.
  Cytidine => CMP. ATP + Cytidine <=> ADP + CMP (R00513, EC 2.7.1.48). Catalysed by uridine kinase: udk.
  CMP => Cytidine. CMP + H2O <=> Cytidine + Orthophosphate (R00511, EC 3.1.3.5). Catalysed by 5'/3'-nucleotidase: surE; 5'-nucleotidase / UDP-sugar diphosphatase: yfkN.
  Cytidine => CMP. UTP + Cytidine <=> UDP + CMP (R00516). Catalysed by uridine kinase: udk.
  CMP <=> CDP. ATP + CMP <=> ADP + CDP (R00512, EC 2.7.4.25). Catalysed by CMP/dCMP kinase: cmk (NCTC13079_00752).
  CDP => dCDP. dCDP + Thioredoxin disulfide + H2O <=> Thioredoxin + CDP (R02024, EC 1.17.4.1). Catalysed by ribonucleoside-diphosphate reductase alpha chain: nrdE.
  dCMP => dUMP. dCMP + H2O <=> dUMP + Ammonia (R01663, EC 3.5.4.12). Catalysed by dCMP deaminase: NCTC13079_00333.
  dCMP => Deoxycytidine. dCMP + H2O <=> Deoxycytidine + Orthophosphate (R01664, EC 3.1.3.5). Catalysed by 5'/3'-nucleotidase: surE; 5'-nucleotidase / UDP-sugar diphosphatase: yfkN.
  dCMP <=> dCDP. ATP + dCMP <=> ADP + dCDP (R01665, EC 2.7.4.25). Catalysed by CMP/dCMP kinase: cmk.
  Deoxycytidine => Deoxyuridine. Deoxycytidine + H2O <=> Deoxyuridine + Ammonia (R02485, EC 3.5.4.5). Catalysed by cytidine deaminase: cdd (NCTC13079_00588).
  Cytidine => CMP. GTP + Cytidine <=> GDP + CMP (R00517, EC 2.7.1.48). Catalysed by uridine kinase: udk.
  Cytidine => CMP. dATP + Cytidine <=> dADP + CMP (R01548). Catalysed by uridine kinase: udk.
  Cytidine => Uridine. Cytidine + H2O <=> Uridine + Ammonia (R01878, EC 3.5.4.5). Catalysed by cytidine deaminase: cdd.
  Cytidine => CMP. dGTP + Cytidine <=> dGDP + CMP (R02091). Catalysed by uridine kinase: udk.
  Cytidine => CMP. dCTP + Cytidine <=> dCDP + CMP (R02371). Catalysed by uridine kinase: udk.
  Cytidine => CMP. dUTP + Cytidine <=> dUDP + CMP (R02372). Catalysed by uridine kinase: udk.
  CTP => dCTP. CTP + Formate <=> dCTP + CO2 + H2O (R11636, EC 1.1.98.6). Catalysed by ribonucleoside-triphosphate reductase (formate): nrdD.
  3'-UMP => Uridine. 3'-UMP + H2O <=> Uridine + Orthophosphate (R01877, EC 3.1.3.6). Catalysed by 5'/3'-nucleotidase: surE.
  3'-CMP => Cytidine. 3'-CMP + H2O <=> Cytidine + Orthophosphate (R02370, EC 3.1.3.6). Catalysed by 5'/3'-nucleotidase: surE.

## Compounds on the reference map, across all species
UDP; DNA; RNA; CMP; CTP; L-Glutamine; UTP; Urea; beta-Alanine; UMP; Uracil; CDP; 5-Phospho-alpha-D-ribose 1-diphosphate; Carbamoyl phosphate; Thymine; Thymidine; 3-Oxopropanoate; dCMP; Orotate; Uridine; (S)-Dihydroorotate; dTDP; dTMP; dUMP; Cytosine; Malonate; 5,6-Dihydrouracil; N-Carbamoyl-L-aspartate; dCTP; dTTP; dUTP; Cytidine; Deoxyuridine; 2-Deoxy-D-ribose 1-phosphate; dCDP; Barbiturate; Deoxycytidine; 3',5'-Cyclic CMP; 3-Hydroxypropanoate; Orotidine 5'-phosphate; Pseudouridine 5'-phosphate; (R)-3-Amino-2-methylpropanoate; dUDP; 3'-UMP; Carbamate; Pseudouridine; Methylmalonate; 2',3'-Cyclic CMP; 2',3'-Cyclic UMP; 5-Methylcytosine; 3-Ureidopropionate; 5-Hydroxymethyldeoxycytidylate; 5-Methylbarbiturate; 3'-CMP; P1,P4-Bis(5'-uridyl) tetraphosphate; 2'-Deoxy-5-hydroxymethylcytidine-5'-diphosphate; 2'-Deoxy-5-hydroxymethylcytidine-5'-triphosphate; 3-Oxo-3-ureidopropanoate; (Z)-3-Ureidoacrylate peracid; (Z)-3-Peroxyaminoacrylate; Aminoacrylate; Ureidoacrylate; 3-Oxo-3-ureidoisobutyrate; (R)-5,6-Dihydrothymine; (R)-3-Ureidoisobutyrate; 3',5'-Cyclic UMP

## Related pathways
  Pentose phosphate pathway; Arginine biosynthesis; Alanine, aspartate and glutamate metabolism; Valine, leucine and isoleucine degradation; beta-Alanine metabolism
